A KEGG organism pathway
Organism: Mus musculus (house mouse) (Eukaryotes > Animals > Mammals > Rodents)

Reaction sequence 1:
(1) Lactosylceramide => Lc3Cer. UDP-N-acetyl-D-glucosamine + Lactosylceramide <=> UDP + Lc3Cer (R05971, EC 2.4.1.206). Catalysed by beta-1,3-N-acetylglucosaminyltransferase 5: B3gnt5 (108105).
(2) Lc3Cer => Lc4Cer. UDP-D-galactose + Lc3Cer <=> UDP + Lc4Cer (R06006, EC 2.4.1.86). Catalysed by beta-1,3-galactosyltransferase 5: B3galt5 (93961); beta-1,3-galactosyltransferase 1: B3galt1 (26877); beta-1,3-galactosyltransferase 2: B3galt2 (26878).

Further reactions:
  Lc3Cer => Paragloboside. UDP-D-galactose + Lc3Cer <=> UDP + Paragloboside (R05977, EC 2.4.1.275, 2.4.1.-). Catalysed by beta-1,4-galactosyltransferase 1: B4galt1 (14595); beta-1,4-galactosyltransferase 2: B4galt2 (53418); beta-1,4-galactosyltransferase 3: B4galt3 (57370); beta-1,4-galactosyltransferase 4: B4galt4 (56375).
  Lc4Cer => 3'-isoLM1. CMP-N-acetylneuraminate + Lc4Cer <=> CMP + 3'-isoLM1 (R06153, EC 2.4.3.6). Catalysed by N-acetyllactosaminide alpha-2,3-sialyltransferase (sialyltransferase 6): St3gal3 (20441); beta-galactoside alpha-2,3-sialyltransferase (sialyltransferase 4C): St3gal4 (20443).
  Lc4Cer => IV2Fuc-Lc4Cer. GDP-L-fucose + Lc4Cer <=> GDP + IV2Fuc-Lc4Cer (R06156, EC 2.4.1.69). Catalysed by galactoside 2-L-fucosyltransferase 1/2: Fut1 (14343), Fut2 (14344), Fut2b (56546).
  IV2Fuc-Lc4Cer => Type IA glycolipid. UDP-N-acetyl-D-galactosamine + IV2Fuc-Lc4Cer <=> UDP + Type IA glycolipid (R06167, EC 2.4.1.40). Catalysed by histo-blood group ABO system transferase: Abo (80908).
  IV2Fuc-Lc4Cer => Type IB glycolipid. UDP-D-galactose + IV2Fuc-Lc4Cer <=> UDP + Type IB glycolipid (R06168, EC 2.4.1.37). Catalysed by histo-blood group ABO system transferase: Abo.
  Lc4Cer => (Gal)3 (Glc)1 (GlcNAc)1 (Cer)1. UDP-D-galactose + Lc4Cer <=> UDP + G00038 (R06169, EC 2.4.1.87). Catalysed by N-acetyllactosaminide 3-alpha-galactosyltransferase: Ggta1 (14594).
  (Gal)3 (Glc)1 (GlcNAc)1 (Cer)1 => Type IB glycolipid. GDP-L-fucose + G00038 <=> GDP + Type IB glycolipid (R06170, EC 2.4.1.69). Catalysed by galactoside 2-L-fucosyltransferase 1/2: Fut1, Fut2, Fut2b.
  Paragloboside => nLc5Cer. UDP-N-acetyl-D-glucosamine + Paragloboside <=> UDP + nLc5Cer (R05975, EC 2.4.1.149). Catalysed by N-acetyllactosaminide beta-1,3-N-acetylglucosaminyltransferase: B3gnt2 (53625); beta-1,3-N-acetylglucosaminyltransferase 3: B3gnt3 (72297); beta-1,3-N-acetylglucosaminyltransferase 4: B3gnt4 (231727).
  nLc5Cer => nLc6Cer. UDP-D-galactose + nLc5Cer <=> UDP + nLc6Cer (R06033, EC 2.4.1.-). Catalysed by beta-1,4-galactosyltransferase 1: B4galt1; beta-1,4-galactosyltransferase 3: B4galt3; beta-1,4-galactosyltransferase 4: B4galt4.
  nLc6Cer => nLc7Cer. UDP-N-acetyl-D-glucosamine + nLc6Cer <=> UDP + nLc7Cer (R05974, EC 2.4.1.149). Catalysed by N-acetyllactosaminide beta-1,3-N-acetylglucosaminyltransferase: B3gnt2; beta-1,3-N-acetylglucosaminyltransferase 3: B3gnt3.
  nLc6Cer => VI2Fuc-nLc6. GDP-L-fucose + nLc6Cer <=> GDP + VI2Fuc-nLc6 (R06035, EC 2.4.1.69). Catalysed by galactoside 2-L-fucosyltransferase 1/2: Fut1, Fut2, Fut2b.
  VI2Fuc-nLc6 => (Gal)3 (Glc)1 (GlcNAc)2 (LFuc)2 (Cer)1. GDP-L-fucose + VI2Fuc-nLc6 <=> GDP + G00081 (R06076, EC 2.4.1.152). Catalysed by 4-galactosyl-N-acetylglucosaminide 3-alpha-L-fucosyltransferase: Fut9 (14348); galactoside alpha-1,3-fucosyltransferase 4: Fut4 (14345).
  (Gal)3 (Glc)1 (GlcNAc)2 (LFuc)2 (Cer)1 => Trifucosyl Lewis y. GDP-L-fucose + G00081 <=> GDP + Trifucosyl Lewis y (R06227, EC 2.4.1.152, 2.4.1.-). Catalysed by 4-galactosyl-N-acetylglucosaminide 3-alpha-L-fucosyltransferase: Fut9; galactoside alpha-1,3-fucosyltransferase 4: Fut4.
  VI2Fuc-nLc6 => (Gal)4 (Glc)1 (GlcNAc)2 (LFuc)1 (Cer)1. UDP-D-galactose + VI2Fuc-nLc6 <=> UDP + G00083 (R06190, EC 2.4.1.37). Catalysed by histo-blood group ABO system transferase: Abo.
  VI2Fuc-nLc6 => (Gal)3 (GalNAc)1 (Glc)1 (GlcNAc)2 (LFuc)1 (Cer)1. UDP-N-acetyl-D-galactosamine + VI2Fuc-nLc6 <=> UDP + G00072 (R06193, EC 2.4.1.40). Catalysed by histo-blood group ABO system transferase: Abo.
  nLc6Cer => VI3NeuAc-nLc6Cer. CMP-N-acetylneuraminate + nLc6Cer <=> CMP + VI3NeuAc-nLc6Cer (R06037, EC 2.4.3.6). Catalysed by N-acetyllactosaminide alpha-2,3-sialyltransferase (sialyltransferase 10): St3gal6 (54613).
  nLc6Cer => V3Fuc-nLc6Cer. GDP-L-fucose + nLc6Cer <=> GDP + V3Fuc-nLc6Cer (R06038, EC 2.4.1.152, 2.4.1.-). Catalysed by 4-galactosyl-N-acetylglucosaminide 3-alpha-L-fucosyltransferase: Fut9; galactoside alpha-1,3-fucosyltransferase 4: Fut4.
  V3Fuc-nLc6Cer => V3Fuc,III3Fuc-nLc6Cer. GDP-L-fucose + V3Fuc-nLc6Cer <=> GDP + V3Fuc,III3Fuc-nLc6Cer (R06221, EC 2.4.1.152, 2.4.1.-). Catalysed by 4-galactosyl-N-acetylglucosaminide 3-alpha-L-fucosyltransferase: Fut9; galactoside alpha-1,3-fucosyltransferase 4: Fut4.
  nLc6Cer => (Gal)3 (Glc)1 (GlcNAc)3 (Cer)1. UDP-N-acetyl-D-glucosamine + nLc6Cer <=> UDP + G00077 (R06189, EC 2.4.1.150). Catalysed by N-acetyllactosaminide beta-1,6-N-acetylglucosaminyltransferase: Gcnt2 (14538).
  nLc6Cer => III3Fuc-nLc6Cer. GDP-L-fucose + nLc6Cer <=> GDP + III3Fuc-nLc6Cer (R06230, EC 2.4.1.152, 2.4.1.-). Catalysed by 4-galactosyl-N-acetylglucosaminide 3-alpha-L-fucosyltransferase: Fut9; galactoside alpha-1,3-fucosyltransferase 4: Fut4.
  Paragloboside => IV3Gala-nLc4-Cer. UDP-D-galactose + Paragloboside <=> UDP + IV3Gala-nLc4-Cer (R05978, EC 2.4.1.87). Catalysed by N-acetyllactosaminide 3-alpha-galactosyltransferase: Ggta1.
  IV3Gala-nLc4-Cer => Type II B antigen. GDP-L-fucose + IV3Gala-nLc4-Cer <=> GDP + Type II B antigen (R06027, EC 2.4.1.-). Catalysed by galactoside 2-L-fucosyltransferase 1/2: Fut1, Fut2, Fut2b.
  Paragloboside => IV2Fuc-nLc4Cer. GDP-L-fucose + Paragloboside <=> GDP + IV2Fuc-nLc4Cer (R06024, EC 2.4.1.69). Catalysed by galactoside 2-L-fucosyltransferase 1/2: Fut1, Fut2, Fut2b.
  IV2Fuc-nLc4Cer => Type II B antigen. UDP-D-galactose + IV2Fuc-nLc4Cer <=> UDP + Type II B antigen (R06029, EC 2.4.1.37). Catalysed by histo-blood group ABO system transferase: Abo.
  IV2Fuc-nLc4Cer => III3,IV2Fuc-nLc4Cer. GDP-L-fucose + IV2Fuc-nLc4Cer <=> GDP + III3,IV2Fuc-nLc4Cer (R06095, EC 2.4.1.152, 2.4.1.-). Catalysed by 4-galactosyl-N-acetylglucosaminide 3-alpha-L-fucosyltransferase: Fut9; galactoside alpha-1,3-fucosyltransferase 4: Fut4.
  IV2Fuc-nLc4Cer => Type II A antigen. UDP-N-acetyl-D-galactosamine + IV2Fuc-nLc4Cer <=> UDP + Type II A antigen (R06187, EC 2.4.1.40). Catalysed by histo-blood group ABO system transferase: Abo.
  Paragloboside => III3Fuc-nLc4Cer. GDP-L-fucose + Paragloboside <=> GDP + III3Fuc-nLc4Cer (R06025, EC 2.4.1.152, 2.4.1.-). Catalysed by 4-galactosyl-N-acetylglucosaminide 3-alpha-L-fucosyltransferase: Fut9; galactoside alpha-1,3-fucosyltransferase 4: Fut4.
  Paragloboside => Sialyl-3-paragloboside. CMP-N-acetylneuraminate + Paragloboside <=> CMP + Sialyl-3-paragloboside (R06026, EC 2.4.3.6). Catalysed by N-acetyllactosaminide alpha-2,3-sialyltransferase (sialyltransferase 10): St3gal6.
  Sialyl-3-paragloboside => 3',8'-LD1. CMP-N-acetylneuraminate + Sialyl-3-paragloboside <=> CMP + 3',8'-LD1 (R06032, EC 2.4.3.8). Catalysed by alpha-N-acetylneuraminate alpha-2,8-sialyltransferase (sialyltransferase 8A): St8sia1 (20449).
  Sialyl-3-paragloboside => IV3NeuAc,III3Fuc-nLc4Cer. GDP-L-fucose + Sialyl-3-paragloboside <=> GDP + IV3NeuAc,III3Fuc-nLc4Cer (R06075, EC 2.4.1.-). Catalysed by galactoside alpha-1,3-fucosyltransferase 4: Fut4; galactoside alpha-1,3-fucosyltransferase 7: Fut7 (14347).
  Sialyl-3-paragloboside => IV4GalNAcb-SPG ganglioside. Sialyl-3-paragloboside + UDP-N-acetyl-D-galactosamine <=> IV4GalNAcb-SPG ganglioside + UDP (R13169, EC 2.4.1.165). Catalysed by beta-1,4-N-acetylgalactosaminyltransferase 2: B4galnt2 (14422).
  Paragloboside => IV4Gala-nLc4-Cer. UDP-D-galactose + Paragloboside <=> UDP + IV4Gala-nLc4-Cer (R11375, EC 2.4.1.228). Catalysed by lactosylceramide 4-alpha-galactosyltransferase: A4galt (239559).
  Paragloboside => PX2. UDP-N-acetyl-D-galactosamine + Paragloboside <=> UDP + PX2 (R11378, EC 2.4.1.79). Catalysed by galactosylgalactosylglucosylceramide beta-D-acetylgalactosaminyltransferase: B3galnt1 (26879).
  Gal-TypeIIA glycolipid => Type IIIH glycolipid. GDP-L-fucose + Gal-TypeIIA glycolipid <=> GDP + Type IIIH glycolipid (R06031, EC 2.4.1.69). Catalysed by galactoside 2-L-fucosyltransferase 1/2: Fut1, Fut2, Fut2b.
  Type IIIH glycolipid => Type IIIA glycolipid. UDP-N-acetyl-D-galactosamine + Type IIIH glycolipid <=> UDP + Type IIIA glycolipid (R06197, EC 2.4.1.40). Catalysed by histo-blood group ABO system transferase: Abo.
  nLc8Cer => (Gal)4 (Glc)1 (GlcNAc)3 (LFuc)1 (Cer)1. GDP-L-fucose + nLc8Cer <=> GDP + G00084 (R06039, EC 2.4.1.152, 2.4.1.-). Catalysed by 4-galactosyl-N-acetylglucosaminide 3-alpha-L-fucosyltransferase: Fut9; galactoside alpha-1,3-fucosyltransferase 4: Fut4.
  (Gal)4 (Glc)1 (GlcNAc)3 (LFuc)1 (Cer)1 => (Gal)4 (Glc)1 (GlcNAc)3 (LFuc)2 (Cer)1. GDP-L-fucose + G00084 <=> GDP + G00085 (R06222, EC 2.4.1.152, 2.4.1.-). Catalysed by 4-galactosyl-N-acetylglucosaminide 3-alpha-L-fucosyltransferase: Fut9; galactoside alpha-1,3-fucosyltransferase 4: Fut4.
  (Gal)4 (Glc)1 (GlcNAc)3 (LFuc)2 (Cer)1 => (Gal)4 (Glc)1 (GlcNAc)3 (LFuc)3 (Cer)1. GDP-L-fucose + G00085 <=> GDP + G00086 (R06224, EC 2.4.1.152, 2.4.1.-). Catalysed by 4-galactosyl-N-acetylglucosaminide 3-alpha-L-fucosyltransferase: Fut9; galactoside alpha-1,3-fucosyltransferase 4: Fut4.
  (Gal)4 (GalNAc)1 (Glc)1 (GlcNAc)2 (LFuc)1 (Cer)1 => (Gal)4 (GalNAc)1 (Glc)1 (GlcNAc)2 (LFuc)2 (Cer)1. GDP-L-fucose + G00073 <=> GDP + G00074 (R06041, EC 2.4.1.69). Catalysed by galactoside 2-L-fucosyltransferase 1/2: Fut1, Fut2, Fut2b.
  (Gal)4 (GalNAc)1 (Glc)1 (GlcNAc)2 (LFuc)2 (Cer)1 => Type IIIAb. UDP-N-acetyl-D-galactosamine + G00074 <=> UDP + Type IIIAb (R06191, EC 2.4.1.40). Catalysed by histo-blood group ABO system transferase: Abo.
  GDP-L-fucose + iso-nLc8Cer <=> GDP + Monofucosyllactoisooctaosylceramide (R06085, EC 2.4.1.69). Catalysed by galactoside 2-L-fucosyltransferase 1/2: Fut1, Fut2, Fut2b.
  GDP-L-fucose + Monofucosyllactoisooctaosylceramide <=> GDP + G00079 (R06086, EC 2.4.1.69). Catalysed by galactoside 2-L-fucosyltransferase 1/2: Fut1, Fut2, Fut2b.
  GDP-L-fucose + iso-nLc8Cer <=> GDP + Monofucosyllactoisooctaosylceramide (R06089, EC 2.4.1.69). Catalysed by galactoside 2-L-fucosyltransferase 1/2: Fut1, Fut2, Fut2b.
  GDP-L-fucose + Monofucosyllactoisooctaosylceramide <=> GDP + G00079 (R06090, EC 2.4.1.69). Catalysed by galactoside 2-L-fucosyltransferase 1/2: Fut1, Fut2, Fut2b.

Name of this pathway: Glycosphingolipid biosynthesis - lacto and neolacto series - Mus musculus (house mouse)
KEGG pathway mmu00601
Class: Metabolism > Glycan biosynthesis and metabolism

Modules complete in this genome:
  Glycosphingolipid biosynthesis, lacto-series, LacCer => Lc4Cer (M00070)
  Glycosphingolipid biosynthesis, neolacto-series, LacCer => nLc4Cer (M00071)
